A KEGG organism pathway
Organism: Scyliorhinus canicula (smaller spotted catshark) (Eukaryotes > Animals > other Vertebrates > Cartilaginous fishes)
Derived from the reference map by orthology, which does not show that the pathway is active here.

[Interactions and regulation (reference wiring, genes placed by orthology)]
admp group (admp, bmp2a, bmp4, 119957913 [BMP2]) activates bmpr1aa group (bmpr1aa, bmpr1ba, 119958113 [ACVR1], 119961957 [ACVR1]).
bmpr1aa group activates smad1/smad5/smad9 by phosphorylation.
bmpr1aa group binds bmpr2b/119962101 [ACVR2A] and 119956855 [NEO1].
119962130 [INHBB] activates bmpr1aa group.
The complex of smad10a/smad4b + smad1/smad5/smad9 induces expression of 119974917 [HAMP].
The complex of Fe3+ + 119975607 [TF] activates 119976620 [TFRC].
119976620 [TFRC] activates tfr2.
Fe3+ binds 119975607 [TF].
rgmd group (rgmd, rgma, rgmb, 119967432 [RGMA]) binds bmpr1aa group.
smad1/smad5/smad9 activates smad10a/smad4b.
nbl1 inhibits bmp2a group (admp, bmp2a, bmp4, bmp5, bmp7b, bmp6, gdf5, gdf6a, 119957913 [BMP2], 119967672 [BMP8], 119966834 [GDF7]).
bmp2a group activates bmpr2b.
chrd inhibits bmp2a group.
nog2 inhibits bmp2a group.
bambia/119954240 [BAMBI] inhibits bmpr1aa group.
The complex of smad10a/smad4b + smad1/smad5/smad9 induces expression of id1 group (id1, id2a, id4, 119966510 [ID3]).
mapk1 inhibits smad1/smad5/smad9 and smad2/119974432 [SMAD3].
smad2/119974432 [SMAD3] activates smad10a/smad4b.
tmem53/si:dkey-5i3.5 inhibits smad1/smad5/smad9.
lemd3 inhibits smad1/smad5/smad9 and smad2/119974432 [SMAD3].
thbs1b inhibits ltbp1/119957724 [LTBP1].
ltbp1/119957724 [LTBP1] inhibits tgfb2/tgfb3/119957830 [TGFB1].
tgfb2/tgfb3/119957830 [TGFB1] activates tgfbr2l/tgfbr2b.
tgfbr2l/tgfbr2b activates rhoaa/rhocb/119973842 [RHOA] and ppp2r1ba group (ppp2r1ba, ppp2cb, 119962471 [PPP2C], 119965314 [PPP2C]).
ppp2r1ba group activates 119975115 [RPS6KB] by dephosphorylation.
rhoaa/rhocb/119973842 [RHOA] activates 119972470 [ROCK1].
dcn/119978082 [DCN] inhibits tgfb2/tgfb3/119957830 [TGFB1].
119955237 [IFNG] indirectly activates smad6b.
smad6b inhibits smad2/119974432 [SMAD3] and smad1/smad5/smad9.
smad6b binds smurf2/smurf1.
smurf2/smurf1 inhibits the complex of tgfbr2l/tgfbr2b + tgfbr1b/119962312 [TGFBR1].
bambia/119954240 [BAMBI] inhibits tgfbr1b/119962312 [TGFBR1].
tgfbr1b/119962312 [TGFBR1] activates smad2/119974432 [SMAD3] by phosphorylation.
zfyve9a/119970564 [MADHIP] dissociates from smad2/119974432 [SMAD3].
The complex of smad10a/smad4b + smad2/119974432 [SMAD3] activates the complex of 119951412 [TFDP1] + e2f4/119972440 [E2F4_5] + rbl1.
The complex of 119951412 [TFDP1] + e2f4/119972440 [E2F4_5] + rbl1 represses expression of 119972786 [MYC].
119972786 [MYC] inhibits cdkn2.
The complex of 119963489 [SKP1] + 119966306 [CUL1] + 119956509 [RBX1]/119966363 [RBX1] inhibits smad2/119974432 [SMAD3].
119950686 [SKI] binds the complex of ncor1 + 119975477 [SKIL] + hdac1/119967303 [HDAC1_2] + sin3aa.
The complex of 119950686 [SKI] + ncor1 + 119975477 [SKIL] + hdac1/119967303 [HDAC1_2] + sin3aa inhibits smad10a/smad4b.
119978081 [FMOD] inhibits tgfb2/tgfb3/119957830 [TGFB1].
nrros activates tgfb2/tgfb3/119957830 [TGFB1] by binding.
119972456 [TGIF1]/119969613 [TGIF2] inhibits smad2/119974432 [SMAD3].
crebbpb/119956586 [EP300] induces expression of cdkn2.
fstl3/119962794 [FST] inhibits 119972718 [INHBA]/119962130 [INHBB].
119972718 [INHBA]/119962130 [INHBB] activates acvr2ba/119962101 [ACVR2A].
119972718 [INHBA]/119962130 [INHBB] inhibits tgfb2/tgfb3/119957830 [TGFB1] and 119956128 [NODAL]/119957289 [NODAL].
119956128 [NODAL]/119957289 [NODAL] activates acvr2ba/119962101 [ACVR2A].
lft1/119967008 [LEFTY] inhibits tgfb2/tgfb3/119957830 [TGFB1] and 119956128 [NODAL]/119957289 [NODAL].
bambia/119954240 [BAMBI] inhibits 119958113 [ACVR1]/119961957 [ACVR1].
119958113 [ACVR1]/119961957 [ACVR1] activates smad2/119974432 [SMAD3] by phosphorylation.
The complex of smad10a/smad4b + smad2/119974432 [SMAD3] induces expression of pitx2.

[Genes]
119963489: S-phase kinase-associated protein 1-like [K03094]
119966306: cullin 1 [K03347]
ppp2r1ba (119953889): serine/threonine-protein phosphatase 2A regulatory subunit A [K03456]
119956509: E3 ubiquitin-protein ligase RBX1 [K03868; EC 2.3.2.32]
119966363: E3 ubiquitin-protein ligase RBX1-like [K03868; EC 2.3.2.32]
mapk1 (119963834): (RefSeq) mitogen-activated protein kinase 1 [K04371; EC 2.7.11.24]
119972786: Myc proto-oncogene protein [K04377]
119962471: serine\/threonine-protein phosphatase 2A catalytic subunit alpha isoform-like [K04382; EC 3.1.3.16]
ppp2cb (119963488): (RefSeq) serine\/threonine-protein phosphatase 2A catalytic subunit beta isoform isoform X1 [K04382; EC 3.1.3.16]
119965314: serine\/threonine-protein phosphatase 2A catalytic subunit alpha isoform [K04382; EC 3.1.3.16]
tgfbr2l (119962024): (RefSeq) TGF-beta receptor type-2 [K04388; EC 2.7.11.30]
tgfbr2b (119965905): (RefSeq) TGF-beta receptor type-2 [K04388; EC 2.7.11.30]
119956586: E1A/CREB-binding protein [K04498; EC 2.3.1.48]
crebbpb (119978481): E1A/CREB-binding protein [K04498; EC 2.3.1.48]
smad2 (119962630): mothers against decapentaplegic homolog 2 [K04500]
smad10a (119958628): mothers against decapentaplegic homolog 4 [K04501]
smad4b (119962648): mothers against decapentaplegic homolog 4 [K04501]
rhoaa (119955664): (RefSeq) rho-related GTP-binding protein RhoA-A [K04513]
119973842: transforming protein RhoA-like isoform X1 [K04513]
rhocb (119978228): (RefSeq) rho-related GTP-binding protein RhoA-D [K04513]
119972470: LOW QUALITY PROTEIN: rho-associated protein kinase 1-like [K04514; EC 2.7.11.39]
ncor1 (119975193): nuclear receptor co-repressor 1 [K04650]
chrd (119976538): chordin [K04657]
nog2 (119978914): noggin [K04658]
dcn (119955028): decorin [K04660]
119978082: decorin [K04660]
fstl3 (119953447): follistatin [K04661]
119962794: follistatin [K04661]
bmp4 (119954147): bone morphogenetic protein 4 [K04662]
bmp5 (119967656): bone morphogenetic protein 5 [K04663]
gdf5 (119969720): growth differentiation factor 5 [K04664]
119956128: nodal-like [K04666]
119957289: nodal homolog [K04666]
119972718: inhibin beta A chain [K04667]
lft1 (119967007): left-right determination factor [K04668]
119967008: left-right determination factor [K04668]
119962101: activin receptor type-2A isoform X1 [K04670; EC 2.7.11.30]
bmpr2b (119958419): (RefSeq) bone morphogenetic protein receptor type-2 isoform X1 [K04671; EC 2.7.11.30]
bmpr1aa (119956010): (RefSeq) bone morphogenetic protein receptor, type IAa [K04673; EC 2.7.11.30]
119962312: TGF-beta receptor type-1-like [K04674; EC 2.7.11.30]
tgfbr1b (119972689): (RefSeq) TGF-beta receptor type-1b [K04674; EC 2.7.11.30]
119958113: activin receptor type-1-like [K04675; EC 2.7.11.30]
119961957: activin receptor type-1-like isoform X1 [K04675; EC 2.7.11.30]
smad1 (119963192): mothers against decapentaplegic homolog 1 [K04676]
smad6b (119974545): mothers against decapentaplegic homolog 6 [K04677]
smurf2 (119953148): E3 ubiquitin ligase SMURF1/2 [K04678; EC 2.3.2.26]
smurf1 (119978054): E3 ubiquitin ligase SMURF1/2 [K04678; EC 2.3.2.26]
zfyve9a (119964578): MAD, mothers against decapentaplegic interacting protein [K04679]
119970564: MAD, mothers against decapentaplegic interacting protein [K04679]
id1 (119969684): DNA-binding protein inhibitor ID1 [K04680]
rbl1 (119969766): retinoblastoma-like protein 1 [K04681]
e2f4 (119971489): transcription factor E2F4/5 [K04682]
119972440: transcription factor E2F4/5 [K04682]
119951412: transcription factor Dp-1 [K04683]
cdkn2 (119970276): cyclin-dependent kinase inhibitor 2B [K04685]
pitx2 (119963294): paired-like homeodomain transcription factor 2 [K04686]
119955237: interferon gamma [K04687]
119975115: ribosomal protein S6 kinase beta-1-like isoform X1 [K04688; EC 2.7.11.1]
hdac1 (119964749): histone deacetylase 1/2 [K06067; EC 3.5.1.98]
119967303: histone deacetylase 1/2 [K06067; EC 3.5.1.98]
119976620: transferrin receptor protein 1 [K06503]
119956855: neogenin [K06766]
119956802: fibrillin 1 [K06825]
rgmb (119970490): RGM domain family member B [K06847]
119978081: fibromodulin [K08121]
119954240: BMP and activin membrane-bound inhibitor [K10162]
bambia (119966479): BMP and activin membrane-bound inhibitor [K10162]
sin3aa (119956738): paired amphipathic helix protein Sin3a [K11644]
119957830: transforming growth factor beta-1 [K13375]
tgfb2 (119973561): transforming growth factor beta-2 [K13376]
tgfb3 (119962486): transforming growth factor beta-3 [K13377]
bmpr1ba (119963517): (RefSeq) bone morphogenetic protein receptor type-1B [K13578; EC 2.7.11.30]
acvr2ba (119966571): (RefSeq) activin receptor type-2B isoform X1 [K13596; EC 2.7.11.30]
119975607: uncharacterized protein LOC119975607 [K14736]
bmp7b (119969364): bone morphogenetic protein 7 [K16621]
bmp6 (119972802): bone morphogenetic protein 7 [K16621]
119967672: bone morphogenetic protein 8 [K16622]
smad5 (119965277): mothers against decapentaplegic homolog 5 [K16790]
smad9 (119977699): mothers against decapentaplegic homolog 5 [K16790]
thbs1b (119957562): thrombospondin 1 [K16857]
id2a (119967589): DNA-binding protein inhibitor ID2 [K17693]
119966510: DNA-binding protein inhibitor ID3 [K17694]
id4 (119965941): DNA-binding protein inhibitor ID4 [K17695]
119975477: Ski-like protein [K18499]
119972456: homeobox protein AKR-like isoform X1 [K19383]
lemd3 (119954711): (RefSeq) LOW QUALITY PROTEIN: inner nuclear membrane protein Man1 [K19410]
119969613: homeobox protein TGIF2 [K19553]
nbl1 (119979631): neuroblastoma suppressor of tumorigenicity 1 [K19558]
119957724: latent transforming growth factor beta binding protein 1 [K19559]
ltbp1 (119975217): latent transforming growth factor beta binding protein 1 [K19559]
gdf6a (119972384): growth differentiation factor 6 [K20012]
119966834: growth differentiation factor 7 [K20013]
admp (119952932): bone morphogenetic protein 2 [K21283]
119957913: bone morphogenetic protein 2 [K21283]
bmp2a (119971141): bone morphogenetic protein 2 [K21283]
119962130: inhibin beta B chain [K22687]
rgmd (119953427): repulsive guidance molecule A [K23096]
119967432: repulsive guidance molecule A [K23096]
rgma (119974536): repulsive guidance molecule A [K23096]
119974917: hepcidin-2-like [K23106]
thsd4 (119963457): thrombospondin type-1 domain-containing protein 4 [K23377]
119974432: mothers against decapentaplegic homolog 3 [K23605]
tfr2 (119958435): transferrin receptor protein 2 [K23910]
nrros (119976129): transforming growth factor beta activator LRRC33 [K26317]
119950686: Ski oncogene [K26503]
tmem53 (119964568): transmembrane protein 53 [K28359]
si:dkey-5i3.5 (119973494): transmembrane protein 53 [K28359]

This pathway is TGF-beta signaling pathway - Scyliorhinus canicula (smaller spotted catshark).
KEGG pathway scau04350
Class: Environmental Information Processing > Signal transduction
